Protein biosynthesis > aminoacyl-tRNA synthetase activities > glutamyl-tRNA-dependent amidotransferase complex
Elaeis guineensis, MapMan bin assignment (PLAZA 5.0)

Identifier: 17.2.8
Parent bin: Protein biosynthesis > aminoacyl-tRNA synthetase activities
Child terms with annotated genes: Protein biosynthesis > aminoacyl-tRNA synthetase activities > glutamyl-tRNA-dependent amidotransferase complex > component GatA (1); Protein biosynthesis > aminoacyl-tRNA synthetase activities > glutamyl-tRNA-dependent amidotransferase complex > component GatB (1); Protein biosynthesis > aminoacyl-tRNA synthetase activities > glutamyl-tRNA-dependent amidotransferase complex > component GatC (1)

Protein biosynthesis > aminoacyl-tRNA synthetase activities > glutamyl-tRNA-dependent amidotransferase complex > component GatA (1):
p5.00_sc00035_p0049

Protein biosynthesis > aminoacyl-tRNA synthetase activities > glutamyl-tRNA-dependent amidotransferase complex > component GatB (1):
- p5.00_sc00076_p0106

Protein biosynthesis > aminoacyl-tRNA synthetase activities > glutamyl-tRNA-dependent amidotransferase complex > component GatC (1):
- p5.00_sc00764_p0003
